Organism: Agarilytica rhodophyticola 017, genome GCF_002157225.2 (Gammaproteobacteria); 15 of 25 orthologous groups of one pathway present.

- TssA, Type VI secretion system cap component TssA/VasJ/EvfE, contains ImpA_N domain (COG3515): BVC89_RS11965 (WP_086931407.1, 372 aa)
- TssB, Type VI secretion system sheath component TssB/VipA/Hcp2 (COG3516): BVC89_RS00285 (WP_086929308.1, 513 aa), BVC89_RS11960 (WP_086931406.1, 173 aa)
- TssC, Type VI secretion system sheath component TssC/VipB (COG3517): BVC89_RS00285 (WP_086929308.1, 513 aa), BVC89_RS11940 (WP_245929383.1, 508 aa), BVC89_RS11955 (WP_086931405.1, 496 aa)
- TssD, Type VI secretion system tube protein TssD/Hcp (COG3157): BVC89_RS12455 (WP_086931496.1, 159 aa)
- TssE, Type VI secretion system baseplate component TssE (COG3518): BVC89_RS11935 (WP_086931402.1, 165 aa)
- TssF, Type VI secretion system baseplate component TssF/VasA (COG3519): BVC89_RS11930 (WP_086931401.1, 611 aa)
- TssG, Type VI secretion system baseplate component TssG (COG3520): BVC89_RS11925 (WP_086931400.1, 383 aa)
- TssI, Type VI secretion system spike component VgrG/TssI (COG3501): BVC89_RS01745 (WP_086929581.1, 679 aa), BVC89_RS06190 (WP_086930347.1, 660 aa), BVC89_RS06250 (WP_086930359.1, 694 aa), BVC89_RS08720 (WP_086930820.1, 193 aa), BVC89_RS12460 (WP_086931497.1, 668 aa), BVC89_RS13595 (WP_086931705.1, 545 aa), BVC89_RS14315 (WP_086931844.1, 644 aa), BVC89_RS15495 (WP_086932066.1, 712 aa)
- TssJ, Type VI secretion system outer membrane lipoprotein TssJ/VasD/EvfM/SciN (COG3521): BVC89_RS11980 (WP_086931410.1, 168 aa)
- TssK, Type VI secretion system baseplate component TssK/ImpJ/VasE (COG3522): BVC89_RS12505 (WP_086931506.1, 445 aa)
- TssL, Type VI secretion system membrane component TssL/VasF/DotU (COG3455): BVC89_RS12510 (WP_245929390.1, 311 aa)
- TssM, Type VI secretion system membrane component TssM/ImcF/VasK (COG3523): BVC89_RS12515 (WP_086931507.1, 1183 aa)
- Fha1, Type VI secretion system component, contains N-terminal FHA domain (COG3456): BVC89_RS19435 (WP_103654288.1, 362 aa), BVC89_RS30340 (WP_086931409.1, 669 aa)
- PAAR, Type VI secretion system tip component, contains N-terminal Pro-Ala-Ala-Arg (PAAR) domain (COG4104): BVC89_RS01715 (WP_086929575.1, 319 aa), BVC89_RS08725 (WP_086930821.1, 129 aa), BVC89_RS15475 (WP_086932062.1, 98 aa)
- TagF, Type VI secretion system regulator TagF/ImpM/SciT (COG3913): BVC89_RS12520 (WP_086931508.1, 242 aa)
Not found in this genome: TssN (COG6047), TssO (COG6048), TagJ (COG4455), TagO (COG6040), Tai4 (COG6045), Tsi6 (COG6042), Tsi6 (COG6043), TsiV (COG6046), Tae4 (COG6044), VasL (COG6041)

Pathway or system: Type VI secretion system.
